AGORA2 Proteus vulgaris FDAARGOS 556: Transport, periplasmatic (part 1 of 2)
Organism: Proteus vulgaris FDAARGOS 556
295 reactions.
Reactions are grouped by the subsystem they have in other AGORA2 strains.

1. meso-2,6-Diaminoheptanedioate diffusion extracellular to periplasm
   meso-2,6-Diaminoheptanedioate [extracellular] <=> meso-2,6-Diaminoheptanedioate [periplasm]

2. meso-2,6-Diaminoheptanedioate transport via proton symport, reversible, periplasmatic
   meso-2,6-Diaminoheptanedioate [periplasm] + proton [periplasm] <=> meso-2,6-Diaminoheptanedioate [cytoplasm] + proton [cytoplasm]

3. 4-Aminobutanoate diffusion extracellular to periplasm
   4-Aminobutanoate [extracellular] <=> 4-Aminobutanoate [periplasm]

4. 4-aminobutyrate/glutamate antiport, periplasmatic
   4-Aminobutanoate [cytoplasm] + L-glutamate [periplasm] <=> 4-Aminobutanoate [periplasm] + L-glutamate [cytoplasm]

5. Na+/glutamate symport (reversible), periplasmatic
   L-glutamate [periplasm] + Sodium [periplasm] <=> L-glutamate [cytoplasm] + Sodium [cytoplasm]

6. acetaldehyde diffusion extracellular to periplasm
   Acetaldehyde [extracellular] <=> Acetaldehyde [periplasm]

7. Acetaldehyde Reversible Transport, periplasmatic
   Acetaldehyde [periplasm] <=> Acetaldehyde [cytoplasm]

8. N-acetyl-D-glucosamine diffusion extracellular to periplasm
   N-acetyl-D-glucosamine [extracellular] <=> N-acetyl-D-glucosamine [periplasm]

9. N-Acetyl-D-glucosamine transport via PEP:Pyr PTS, periplasmatic
   N-acetyl-D-glucosamine [periplasm] + Phosphoenolpyruvate [cytoplasm] => N-acetyl-D-glucosamine 6-phosphate(2-) [cytoplasm] + Pyruvate [cytoplasm]

10. acetate diffusion extracellular to periplasm
   Acetate [extracellular] <=> Acetate [periplasm]

11. acetate transporter, periplasmatic
   Acetate [periplasm] <=> Acetate [cytoplasm]

12. Adenosine diffusion extracellular to periplasm
   Adenosine [extracellular] <=> Adenosine [periplasm]

13. Adenosine Transport Cnt3, periplasmatic
   Adenosine [periplasm] + proton [periplasm] <=> Adenosine [cytoplasm] + proton [cytoplasm]

14. Adenosylcobalamin diffusion extracellular to periplasm
   Adenosylcobalamin [extracellular] <=> Adenosylcobalamin [periplasm]

15. Adenosylcobalamin transport via ABC system, periplasmatic
   Adenosylcobalamin [periplasm] + ATP [cytoplasm] + Water [cytoplasm] => Adenosylcobalamin [cytoplasm] + ADP [cytoplasm] + proton [cytoplasm] + hydrogenphosphate [cytoplasm]

16. 2-Oxoglutarate diffusion extracellular to periplasm
   2-Oxoglutarate [extracellular] <=> 2-Oxoglutarate [periplasm]

17. 2-oxoglutarate reversible transport via symport, periplasmatic
   2-Oxoglutarate [periplasm] + proton [periplasm] <=> 2-Oxoglutarate [cytoplasm] + proton [cytoplasm]

18. L-alanyl-L-aspartate diffusion extracellular to periplasm
   L-alanyl-L-aspartate [extracellular] <=> L-alanyl-L-aspartate [periplasm]

19. L-alanyl-L-aspartate transport via ABC system, periplasmatic
   L-alanyl-L-aspartate [periplasm] + ATP [cytoplasm] + Water [cytoplasm] => ADP [cytoplasm] + L-alanyl-L-aspartate [cytoplasm] + proton [cytoplasm] + hydrogenphosphate [cytoplasm]

20. L-alanyl-L-glutamine diffusion extracellular to periplasm
   L-alanyl-L-glutamine [extracellular] <=> L-alanyl-L-glutamine [periplasm]

21. L-alanyl-L-glutamine transport via ABC system, periplasmatic
   L-alanyl-L-glutamine [periplasm] + ATP [cytoplasm] + Water [cytoplasm] => ADP [cytoplasm] + L-alanyl-L-glutamine [cytoplasm] + proton [cytoplasm] + hydrogenphosphate [cytoplasm]

22. L-alanyl-L-glutamate diffusion extracellular to periplasm
   L-alanyl-L-glutamate [extracellular] <=> L-alanyl-L-glutamate [periplasm]

23. L-alanyl-L-glutamate transport via ABC system, periplasmatic
   L-alanyl-L-glutamate [periplasm] + ATP [cytoplasm] + Water [cytoplasm] => ADP [cytoplasm] + L-alanyl-L-glutamate [cytoplasm] + proton [cytoplasm] + hydrogenphosphate [cytoplasm]

24. L-alanylglycine diffusion extracellular to periplasm
   L-alanylglycine [extracellular] <=> L-alanylglycine [periplasm]

25. L-alanylglycine transport via ABC system, periplasmatic
   L-alanylglycine [periplasm] + ATP [cytoplasm] + Water [cytoplasm] => ADP [cytoplasm] + L-alanylglycine [cytoplasm] + proton [cytoplasm] + hydrogenphosphate [cytoplasm]

26. L-alanyl-L-histidine diffusion extracellular to periplasm
   L-alanyl-L-histidine [extracellular] <=> L-alanyl-L-histidine [periplasm]

27. L-alanyl-L-histidine transport via ABC system, periplasmatic
   L-alanyl-L-histidine [periplasm] + ATP [cytoplasm] + Water [cytoplasm] => ADP [cytoplasm] + L-alanyl-L-histidine [cytoplasm] + proton [cytoplasm] + hydrogenphosphate [cytoplasm]

28. L-alanyl-L-leucine diffusion extracellular to periplasm
   L-alanyl-L-leucine [extracellular] <=> L-alanyl-L-leucine [periplasm]

29. L-alanyl-L-leucine transport via ABC system, periplasmatic
   L-alanyl-L-leucine [periplasm] + ATP [cytoplasm] + Water [cytoplasm] => ADP [cytoplasm] + L-alanyl-L-leucine [cytoplasm] + proton [cytoplasm] + hydrogenphosphate [cytoplasm]

30. L-alanyl-L-threonine diffusion extracellular to periplasm
   L-alanyl-L-threonine [extracellular] <=> L-alanyl-L-threonine [periplasm]

31. L-alanyl-L-threonine transport via ABC system, periplasmatic
   L-alanyl-L-threonine [periplasm] + ATP [cytoplasm] + Water [cytoplasm] => ADP [cytoplasm] + L-alanyl-L-threonine [cytoplasm] + proton [cytoplasm] + hydrogenphosphate [cytoplasm]

32. D-alanine diffusion extracellular to periplasm
   D-alanine [extracellular] <=> D-alanine [periplasm]

33. D-Alanine Transport via Proton Symport, periplasmatic
   D-alanine [periplasm] + proton [periplasm] <=> D-alanine [cytoplasm] + proton [cytoplasm]

34. Arbutin diffusion extracellular to periplasm
   Arbutin [extracellular] <=> Arbutin [periplasm]

35. arbutin transport via PEP:Pyr PTS, periplasmatic
   Arbutin [periplasm] + Phosphoenolpyruvate [cytoplasm] => Arbutin 6-phosphate [cytoplasm] + Pyruvate [cytoplasm]

36. L-arginine diffusion extracellular to periplasm
   L-arginine [extracellular] <=> L-arginine [periplasm]

37. L-arginine transport via ABC system, periplasmatic, EC 3.6.3.21
   L-arginine [periplasm] + ATP [cytoplasm] + Water [cytoplasm] => ADP [cytoplasm] + L-arginine [cytoplasm] + proton [cytoplasm] + hydrogenphosphate [cytoplasm]

38. Y+Lat2 Utilized Transport, periplasmatic
   L-arginine [periplasm] + Ornithine [cytoplasm] <=> L-arginine [cytoplasm] + Ornithine [periplasm]

39. Ornithine diffusion extracellular to periplasm
   Ornithine [extracellular] <=> Ornithine [periplasm]

40. arsenite diffusion extracellular to periplasm
   arsenite [extracellular] <=> arsenite [periplasm]

41. arsenite transport via diffusion, periplasmatic
   arsenite [periplasm] <=> arsenite [cytoplasm]

42. arsenate diffusion extracellular to periplasm
   arsenate [extracellular] <=> arsenate [periplasm]

43. Arsenate transport via permease, periplasmatic
   arsenate [periplasm] <=> arsenate [cytoplasm]

44. L-aspartate diffusion extracellular to periplasm
   L-aspartate [extracellular] <=> L-aspartate [periplasm]

45. L-aspartate transport via ABC system, periplasmatic, EC 3.6.3.21
   L-aspartate [periplasm] + ATP [cytoplasm] + Water [cytoplasm] => ADP [cytoplasm] + L-aspartate [cytoplasm] + proton [cytoplasm] + hydrogenphosphate [cytoplasm]

46. Aspartate transport via proton symport (2 H), periplasmatic
   L-aspartate [periplasm] + 2 proton [periplasm] <=> L-aspartate [cytoplasm] + 2 proton [cytoplasm]

47. L-asparate transport via proton symport (3 H), periplasmatic
   L-aspartate [periplasm] + 3 proton [periplasm] => L-aspartate [cytoplasm] + 3 proton [cytoplasm]

48. (R)-3-hydroxybutyrate diffusion extracellular to periplasm
   (R)-3-hydroxybutyrate [extracellular] <=> (R)-3-hydroxybutyrate [periplasm]

49. Transport of (R)-3-hydroxybutanoate [extraorganism-cytosol](passive), periplasmatic
   (R)-3-hydroxybutyrate [periplasm] <=> (R)-3-hydroxybutyrate [cytoplasm]

50. calcium(2+) diffusion extracellular to periplasm, EC 3.6.3.8
   calcium(2+) [extracellular] <=> calcium(2+) [periplasm]

51. Calcium transport via proton antiport, irreversible, periplasmatic
   calcium(2+) [periplasm] + proton [cytoplasm] => calcium(2+) [cytoplasm] + proton [periplasm]

52. Cob(I)alamin diffusion extracellular to periplasm
   Cob(I)alamin [extracellular] <=> Cob(I)alamin [periplasm]

53. Cob(1)alamin transport via ABC system, periplasmatic, EC 3.6.3.33
   ATP [cytoplasm] + Cob(I)alamin [periplasm] + Water [cytoplasm] => ADP [cytoplasm] + Cob(I)alamin [cytoplasm] + proton [cytoplasm] + hydrogenphosphate [cytoplasm]

54. Cob(II)alamin diffusion extracellular to periplasm
   Cob(II)alamin [extracellular] <=> Cob(II)alamin [periplasm]

55. Cob(II)alamin transport via ABC system, periplasmatic
   ATP [cytoplasm] + Cob(II)alamin [periplasm] + Water [cytoplasm] => ADP [cytoplasm] + Cob(II)alamin [cytoplasm] + proton [cytoplasm] + hydrogenphosphate [cytoplasm]

56. cadmium transport out via ABC system, periplasmatic
   ATP [cytoplasm] + Cadmium [cytoplasm] + Water [cytoplasm] => ADP [cytoplasm] + Cadmium [periplasm] + proton [cytoplasm] + hydrogenphosphate [cytoplasm]

57. cadmium transport out via antiport, reversible, periplasmatic
   Cadmium [cytoplasm] + proton [periplasm] + potassium [periplasm] <=> Cadmium [periplasm] + proton [cytoplasm] + potassium [cytoplasm]

58. Cadmium diffusion extracellular to periplasm
   Cadmium [extracellular] <=> Cadmium [periplasm]

59. potassium transport via uniport reversible (facilitated diffusion), periplasmatic
   potassium [periplasm] <=> potassium [cytoplasm]

60. potassium proton antiporter irreversible, periplasmatic
   proton [periplasm] + potassium [cytoplasm] => proton [cytoplasm] + potassium [periplasm]

61. potassium diffusion extracellular to periplasm
   potassium [extracellular] <=> potassium [periplasm]

62. ZN2t4, periplasmatic
   proton [periplasm] + potassium [periplasm] + Zinc [cytoplasm] <=> proton [cytoplasm] + potassium [cytoplasm] + Zinc [periplasm]

63. Zinc diffusion extracellular to periplasm
   Zinc [extracellular] <=> Zinc [periplasm]

64. zinc transport via ABC system, periplasmatic, EC 3.6.3.5
   ATP [cytoplasm] + Water [cytoplasm] + Zinc [periplasm] => ADP [cytoplasm] + proton [cytoplasm] + hydrogenphosphate [cytoplasm] + Zinc [cytoplasm]

65. L-cysteinylglycine diffusion extracellular to periplasm
   L-cysteinylglycine [extracellular] <=> L-cysteinylglycine [periplasm]

66. L-cysteinylglycine transport via ABC system, periplasmatic
   ATP [cytoplasm] + L-cysteinylglycine [periplasm] + Water [cytoplasm] => ADP [cytoplasm] + L-cysteinylglycine [cytoplasm] + proton [cytoplasm] + hydrogenphosphate [cytoplasm]

67. Choline diffusion extracellular to periplasm
   Choline [extracellular] <=> Choline [periplasm]

68. choline transport via proton symport, reversible, periplasmatic
   Choline [periplasm] + proton [periplasm] <=> Choline [cytoplasm] + proton [cytoplasm]

69. Citrate diffusion extracellular to periplasm
   Citrate [extracellular] <=> Citrate [periplasm]

70. iron (III) dicitrate transport via ABC system, periplasmatic
   ATP [cytoplasm] + 2 Citrate [periplasm] + Fe3+ [periplasm] + Water [cytoplasm] => ADP [cytoplasm] + 2 Citrate [cytoplasm] + Fe3+ [cytoplasm] + proton [cytoplasm] + hydrogenphosphate [cytoplasm]

71. Chloride diffusion extracellular to periplasm
   Chloride [extracellular] <=> Chloride [periplasm]

72. Major Facilitator(MFS) TCDB:2.A.1.14.6, periplasmatic
   Chloride [periplasm] <=> Chloride [cytoplasm]

73. carbon dioxide diffusion extracellular to periplasm
   Carbon dioxide [extracellular] <=> Carbon dioxide [periplasm]

74. CO2 Transporter via Diffusion, periplasmatic
   Carbon dioxide [periplasm] <=> Carbon dioxide [cytoplasm]

75. Co2+ diffusion extracellular to periplasm
   Co2+ [extracellular] <=> Co2+ [periplasm]

76. cobalt transport in/out via permease (no H+), periplasmatic
   Co2+ [cytoplasm] <=> Co2+ [periplasm]

77. L-Carnitine diffusion extracellular to periplasm
   L-Carnitine [extracellular] <=> L-Carnitine [periplasm]

78. Carnitine/butyrobetaine antiporter, periplasmatic
   L-Carnitine [periplasm] + gamma-butyrobetaine [cytoplasm] <=> L-Carnitine [cytoplasm] + gamma-butyrobetaine [periplasm]

79. gamma-butyrobetaine diffusion extracellular to periplasm
   gamma-butyrobetaine [extracellular] <=> gamma-butyrobetaine [periplasm]

80. cytosine diffusion extracellular to periplasm
   cytosine [extracellular] <=> cytosine [periplasm]

81. cytosine transport in via proton symport, periplasmatic
   cytosine [periplasm] + proton [periplasm] => cytosine [cytoplasm] + proton [cytoplasm]

82. crotonobetaine diffusion extracellular to periplasm
   crotonobetaine [extracellular] <=> crotonobetaine [periplasm]

83. Crotonobetaine transport, periplasmatic
   crotonobetaine [cytoplasm] => crotonobetaine [periplasm]

84. Cu2+ diffusion extracellular to periplasm
   Cu2+ [extracellular] <=> Cu2+ [periplasm]

85. Copper transport via ABC system, periplasmatic
   ATP [cytoplasm] + Cu2+ [periplasm] + Water [cytoplasm] => ADP [cytoplasm] + Cu2+ [cytoplasm] + proton [cytoplasm] + hydrogenphosphate [cytoplasm]

86. Copper export via ATPase, periplasmatic
   ATP [cytoplasm] + Cu2+ [cytoplasm] + Water [cytoplasm] => ADP [cytoplasm] + Cu2+ [periplasm] + proton [cytoplasm] + hydrogenphosphate [cytoplasm]

87. Cytidine diffusion extracellular to periplasm
   Cytidine [extracellular] <=> Cytidine [periplasm]

88. Cytidine Transport in via Proton Symport, Reversible, periplasmatic
   Cytidine [periplasm] + proton [periplasm] <=> Cytidine [cytoplasm] + proton [cytoplasm]

89. 2-deoxyadenosine diffusion extracellular to periplasm
   2-deoxyadenosine [extracellular] <=> 2-deoxyadenosine [periplasm]

90. deoxyadenosine transport in via proton symport reversible, periplasmatic
   2-deoxyadenosine [periplasm] + proton [periplasm] <=> 2-deoxyadenosine [cytoplasm] + proton [cytoplasm]

91. Deoxycytidine diffusion extracellular to periplasm
   Deoxycytidine [extracellular] <=> Deoxycytidine [periplasm]

92. deoxycytidine transport in via proton symport reversible, periplasmatic
   Deoxycytidine [periplasm] + proton [periplasm] <=> Deoxycytidine [cytoplasm] + proton [cytoplasm]

93. Dextrin diffusion extracellular to periplasm
   Dextrin [extracellular] <=> Dextrin [periplasm]

94. Dextrin uptake via ABC transporter, periplasmatic
   ATP [cytoplasm] + Dextrin [periplasm] + Water [cytoplasm] => ADP [cytoplasm] + Dextrin [cytoplasm] + proton [cytoplasm] + hydrogenphosphate [cytoplasm]

95. Deoxyguanosine diffusion extracellular to periplasm
   Deoxyguanosine [extracellular] <=> Deoxyguanosine [periplasm]

96. deoxyguanosine transport in via proton symport, periplasmatic
   Deoxyguanosine [periplasm] + proton [periplasm] => Deoxyguanosine [cytoplasm] + proton [cytoplasm]

97. Deoxyinosine diffusion extracellular to periplasm
   Deoxyinosine [extracellular] <=> Deoxyinosine [periplasm]

98. deoxyinosine transport in via proton symport, periplasmatic
   Deoxyinosine [periplasm] + proton [periplasm] => Deoxyinosine [cytoplasm] + proton [cytoplasm]

99. 2-deoxy-D-ribose diffusion extracellular to periplasm
   2-deoxy-D-ribose [extracellular] <=> 2-deoxy-D-ribose [periplasm]

100. Deoxyribose transport via ABC system, periplasmatic
   ATP [cytoplasm] + 2-deoxy-D-ribose [periplasm] + Water [cytoplasm] => ADP [cytoplasm] + 2-deoxy-D-ribose [cytoplasm] + proton [cytoplasm] + hydrogenphosphate [cytoplasm]

101. Deoxyuridine diffusion extracellular to periplasm
   Deoxyuridine [extracellular] <=> Deoxyuridine [periplasm]

102. deoxyuridine transport in via proton symport, periplasmatic
   Deoxyuridine [periplasm] + proton [periplasm] => Deoxyuridine [cytoplasm] + proton [cytoplasm]

103. ethanol diffusion extracellular to periplasm
   Ethanol [extracellular] <=> Ethanol [periplasm]

104. ethanol reversible transport via proton symport, periplasmatic
   Ethanol [periplasm] + proton [periplasm] <=> Ethanol [cytoplasm] + proton [cytoplasm]

105. Fe2+ diffusion extracellular to periplasm
   Fe2+ [extracellular] <=> Fe2+ [periplasm]

106. iron (II) transport via ABC system, periplasmatic
   ATP [cytoplasm] + Fe2+ [periplasm] + Water [cytoplasm] => ADP [cytoplasm] + Fe2+ [cytoplasm] + proton [cytoplasm] + hydrogenphosphate [cytoplasm]

107. Fe3+ diffusion extracellular to periplasm
   Fe3+ [extracellular] <=> Fe3+ [periplasm]

108. iron (III) transport via ABC system, periplasmatic, EC 3.6.3.30
   ATP [cytoplasm] + Fe3+ [periplasm] + Water [cytoplasm] => ADP [cytoplasm] + Fe3+ [cytoplasm] + proton [cytoplasm] + hydrogenphosphate [cytoplasm]

109. iron III transport, periplasmatic
   Fe3+ [periplasm] => Fe3+ [cytoplasm]

110. Formate diffusion extracellular to periplasm
   Formate [extracellular] <=> Formate [periplasm]

111. formate transport in via proton symport, periplasmatic
   Formate [periplasm] + proton [periplasm] <=> Formate [cytoplasm] + proton [cytoplasm]

112. D-Fructose diffusion extracellular to periplasm
   D-Fructose [extracellular] <=> D-Fructose [periplasm]

113. D-fructose transport via PEP:Pyr PTS, periplasmatic
   D-Fructose [periplasm] + Phosphoenolpyruvate [cytoplasm] => D-Fructose 1-phosphate [cytoplasm] + Pyruvate [cytoplasm]

114. Fumarate diffusion extracellular to periplasm
   Fumarate [extracellular] <=> Fumarate [periplasm]

115. Fumarate transport via proton symport (2 H), periplasmatic
   Fumarate [periplasm] + 2 proton [periplasm] => Fumarate [cytoplasm] + 2 proton [cytoplasm]

116. Fumarate transport via diffusion, periplasmatic
   Fumarate [cytoplasm] <=> Fumarate [periplasm]

117. galactitol diffusion extracellular to periplasm
   galactitol [extracellular] <=> galactitol [periplasm]

118. Galactitol transport via PEP:Pyr PTS, periplasmatic
   galactitol [periplasm] + Phosphoenolpyruvate [cytoplasm] => Galactitol 1-phosphate [cytoplasm] + Pyruvate [cytoplasm]

119. D-Galactose diffusion extracellular to periplasm
   D-Galactose [extracellular] <=> D-Galactose [periplasm]

120. D-galactose transport via ABC system, periplasmatic, EC 3.6.3.17
   ATP [cytoplasm] + D-Galactose [periplasm] + Water [cytoplasm] => ADP [cytoplasm] + D-Galactose [cytoplasm] + proton [cytoplasm] + hydrogenphosphate [cytoplasm]

121. D-Glucosamine diffusion extracellular to periplasm
   D-Glucosamine [extracellular] <=> D-Glucosamine [periplasm]

122. D-glucosamine transport via PEP:Pyr PTS, periplasmatic
   D-Glucosamine [periplasm] + Phosphoenolpyruvate [cytoplasm] => D-Glucosamine 6-phosphate [cytoplasm] + Pyruvate [cytoplasm]

123. gamma-butyrobetaine transport, periplasmatic
   gamma-butyrobetaine [cytoplasm] => gamma-butyrobetaine [periplasm]

124. glycolaldehyde diffusion extracellular to periplasm
   glycolaldehyde [extracellular] <=> glycolaldehyde [periplasm]

125. Glycoaldehydye reversible transport, periplasmatic
   glycolaldehyde [periplasm] <=> glycolaldehyde [cytoplasm]

126. D-glucose diffusion extracellular to periplasm
   D-glucose [extracellular] <=> D-glucose [periplasm]

127. D-glucose transport via ABC system, periplasmatic, EC 3.6.3.17
   ATP [cytoplasm] + D-glucose [periplasm] + Water [cytoplasm] => ADP [cytoplasm] + D-glucose [cytoplasm] + proton [cytoplasm] + hydrogenphosphate [cytoplasm]

128. D-glucose transport via PEP:Pyr PTS, periplasmatic
   D-glucose [periplasm] + Phosphoenolpyruvate [cytoplasm] => D-Glucose 6-phosphate [cytoplasm] + Pyruvate [cytoplasm]

129. L-glutamate diffusion extracellular to periplasm
   L-glutamate [extracellular] <=> L-glutamate [periplasm]

130. L-glutamate transport via ABC system, periplasmatic, EC 3.6.3.21
   ATP [cytoplasm] + L-glutamate [periplasm] + Water [cytoplasm] => ADP [cytoplasm] + L-glutamate [cytoplasm] + proton [cytoplasm] + hydrogenphosphate [cytoplasm]

131. Glycyl-L-asparagine diffusion extracellular to periplasm
   Glycyl-L-asparagine [extracellular] <=> Glycyl-L-asparagine [periplasm]

132. Glycyl-L-asparagine transport via ABC system, periplasmatic
   ATP [cytoplasm] + Glycyl-L-asparagine [periplasm] + Water [cytoplasm] => ADP [cytoplasm] + Glycyl-L-asparagine [cytoplasm] + proton [cytoplasm] + hydrogenphosphate [cytoplasm]

133. Glycyl-L-aspartate diffusion extracellular to periplasm
   Glycyl-L-aspartate [extracellular] <=> Glycyl-L-aspartate [periplasm]

134. Glycyl-L-aspartate transport via ABC system, periplasmatic
   ATP [cytoplasm] + Glycyl-L-aspartate [periplasm] + Water [cytoplasm] => ADP [cytoplasm] + Glycyl-L-aspartate [cytoplasm] + proton [cytoplasm] + hydrogenphosphate [cytoplasm]

135. glycine betaine diffusion extracellular to periplasm
   glycine betaine [extracellular] <=> glycine betaine [periplasm]

136. Glycine betaine transport via ABC system, periplasmatic
   ATP [cytoplasm] + glycine betaine [periplasm] + Water [cytoplasm] => ADP [cytoplasm] + glycine betaine [cytoplasm] + proton [cytoplasm] + hydrogenphosphate [cytoplasm]

137. Glycerol 3-phosphate diffusion extracellular to periplasm
   Glycerol 3-phosphate [extracellular] <=> Glycerol 3-phosphate [periplasm]

138. sn-Glycerol 3-phosphate transport via ABC system, periplasmatic, EC 3.6.3.20
   ATP [cytoplasm] + Glycerol 3-phosphate [periplasm] + Water [cytoplasm] => ADP [cytoplasm] + Glycerol 3-phosphate [cytoplasm] + proton [cytoplasm] + hydrogenphosphate [cytoplasm]

139. glycerol-3-phosphate transport in via proton symport irreversible, periplasmatic
   Glycerol 3-phosphate [periplasm] + proton [periplasm] => Glycerol 3-phosphate [cytoplasm] + proton [cytoplasm]

140. Gly-Cys diffusion extracellular to periplasm
   Gly-Cys [extracellular] <=> Gly-Cys [periplasm]

141. Gly-Cys ABC transporter, periplasmatic
   ATP [cytoplasm] + Gly-Cys [periplasm] + Water [cytoplasm] => ADP [cytoplasm] + Gly-Cys [cytoplasm] + proton [cytoplasm] + hydrogenphosphate [cytoplasm]

142. Glycerol diffusion extracellular to periplasm
   Glycerol [extracellular] <=> Glycerol [periplasm]

143. Glycerol Transport via Channel, periplasmatic
   Glycerol [cytoplasm] <=> Glycerol [periplasm]

144. Glycyl-L-glutamine diffusion extracellular to periplasm
   Glycyl-L-glutamine [extracellular] <=> Glycyl-L-glutamine [periplasm]

145. Glycyl-L-glutamine transport via ABC system, periplasmatic
   ATP [cytoplasm] + Glycyl-L-glutamine [periplasm] + Water [cytoplasm] => ADP [cytoplasm] + Glycyl-L-glutamine [cytoplasm] + proton [cytoplasm] + hydrogenphosphate [cytoplasm]

146. Glycyl-L-glutamate diffusion extracellular to periplasm
   Glycyl-L-glutamate [extracellular] <=> Glycyl-L-glutamate [periplasm]